Methane metabolism in unclassified Bacteroides (metagenomic species pangenome msp_1284)
Subsystem of Gut microbiome atlas model msp_1284, a genome-scale metabolic model of unclassified Bacteroides (metagenomic species pangenome msp_1284). It holds 5 reactions.
The model file names no subsystems; reactions are grouped by the subsystem or pathway that their identifiers have in BiGG, VMH, KEGG or MetaCyc, so a group may be only a fragment of its pathway.

- NAD + S-(Hydroxymethyl)glutathione -> NADH + H+ + S-Formylglutathione in the cytosol. S-(hydroxymethyl)glutathione dehydrogenase (EC 1.1.1.284), no gene assigned.
- H2O + Acetyl-CoA + 2-Oxoadipate -> CoA + H+ + (R)-(homo)2citrate in the cytosol. rxn11858 (EC 4.1.3.-), no gene assigned.
- H2O + Acetyl-CoA + 2-Oxopimelate -> CoA + H+ + (R)-(homo)3citrate in the cytosol. rxn11859 (EC 4.1.3.-), no gene assigned.
- ATP + D-fructose-6-phosphate -> ADP + D-fructose-1,6-bisphosphate in the cytosol. ATP:D-fructose-6-phosphate 1-phosphotransferase (EC 2.7.1.11), no gene assigned.
- H2O + D-fructose-1,6-bisphosphate -> Phosphate + H+ + D-fructose-6-phosphate in the cytosol. D-Fructose-1,6-bisphosphate 1-phosphohydrolase (EC 3.1.3.11), no gene assigned.